Organism: Roseateles chitinivorans. Proteins placed by automatic annotation (unreviewed entries).

Member: anhydro-N-acetylmuramic acid kinase (EC 2.7.1.170). Genes: anmK (CS062_03120, A0A2G9CDZ1)
  1,6-anhydro-N-acetyl-beta-muramate + ATP + H2O = N-acetyl-D-muramate 6-phosphate + ADP + H(+) [RHEA:24952]

Pathway: 1,6-anhydro-N-acetylmuramate degradation (amino-sugar metabolism) in Roseateles chitinivorans.
